Metabolism of fat-soluble vitamins

Organism: Canis familiaris
Source: Reactome R-CFA-6806667; GO: fat-soluble vitamin biosynthetic process (GO:0042362)

Inferred computationally, by protein orthology, from the curated human pathway; names of forms and residue numbers follow that pathway's proteins.

Part of: Metabolism of vitamins and cofactors
Child pathways:
- Metabolism of vitamin K
- Vitamin E transport
- Retinoid metabolism and transport

References, PMID: 15951480, 16011460, 22516726

Members (sub-pathways included) (37): AGRN, AKR1C3, APOA1, APOA2, APOA4, APOB, APOC2, APOC3, APOM, BCO1, BCO2, GPC1, GPC2, GPC3, GPC4, GPC5, GPC6, GPIHBP1, LPL, LRAT, LRP1, LRP10, LRP12, LRP2, LRP8, PLB1, RBP1, RBP2, RBP4, SDC1, SDC3, SDC4, TTPA, TTR, UBIAD1, VKORC1, VKORC1L1